Organism: Selaginella moellendorffii
Source: MapMan bin assignment (PLAZA 5.0)

Genes assigned to this bin (1):
- SMO329G0009

MapMan bin: Cell wall organisation > cell wall proteins > hydroxyproline-rich glycoprotein activities > extensin activities > extensin glycosylation > extensin beta-1,3-arabinofuranosyltransferase (XEG113)
Identifier: 21.4.1.3.3.3
Parent bin: Cell wall organisation > cell wall proteins > hydroxyproline-rich glycoprotein activities > extensin activities > extensin glycosylation
